Purine nucleoside salvage in Blautia luti

Class: Purine metabolism. Proteins placed by automatic annotation (unreviewed entries).

Member: purine-nucleoside phosphorylase (EC 2.4.2.1). Genes: punA (RSSSTS7063_00062, A0A564W4F6)
  a purine 2'-deoxy-D-ribonucleoside + phosphate = a purine nucleobase + 2-deoxy-alpha-D-ribose 1-phosphate [RHEA:36431]
